Phenylalanine metabolism - Burkholderia diffusa
KEGG pathway bdf00360
Organism: Burkholderia diffusa (Prokaryotes > Bacteria > Betaproteobacteria > Burkholderia)
Derived from the reference map by orthology, which does not show that the pathway is active here.
Class: Metabolism > Amino acid metabolism

Trans-cinnamate degradation, trans-cinnamate => acetyl-CoA (module M00545, complete in this genome)
1) trans-Cinnamate => cis-3-(3-Carboxyethenyl)-3,5-cyclohexadiene-1,2-diol. trans-Cinnamate + Oxygen + NADH + H+ <=> cis-3-(3-Carboxyethenyl)-3,5-cyclohexadiene-1,2-diol + NAD+ (R06783, EC 1.14.12.19). Catalysed by 3-phenylpropionate/trans-cinnamate dioxygenase ferredoxin reductase component: WI26_22240, WI26_30270; 3-phenylpropionate/trans-cinnamate dioxygenase subunit alpha: WI26_30250; 3-phenylpropionate/trans-cinnamate dioxygenase subunit beta: WI26_30255; 3-phenylpropionate/trans-cinnamate dioxygenase ferredoxin component: WI26_22300, WI26_30260.
2) cis-3-(3-Carboxyethenyl)-3,5-cyclohexadiene-1,2-diol => trans-2,3-Dihydroxycinnamate. cis-3-(3-Carboxyethenyl)-3,5-cyclohexadiene-1,2-diol + NAD+ <=> trans-2,3-Dihydroxycinnamate + NADH + H+ (R06785, EC 1.3.1.87). Catalysed by 2,3-dihydroxy-2,3-dihydrophenylpropionate dehydrogenase: WI26_30265.
3) From the substrate of step 1: trans-Cinnamate => trans-3-Hydroxycinnamate. Reaction R06781. No gene is listed for this step.
4) trans-3-Hydroxycinnamate => trans-2,3-Dihydroxycinnamate. trans-3-Hydroxycinnamate + Oxygen + NADH + H+ <=> trans-2,3-Dihydroxycinnamate + H2O + NAD+ (R06787, EC 1.14.13.127). Catalysed by 3-(3-hydroxy-phenyl)propionate hydroxylase: WI26_03590, WI26_04540, WI26_30210.
5) trans-2,3-Dihydroxycinnamate => 2-Hydroxy-6-ketononatrienedioate. trans-2,3-Dihydroxycinnamate + Oxygen <=> 2-Hydroxy-6-ketononatrienedioate (R06788, EC 1.13.11.16). Catalysed by 2,3-dihydroxyphenylpropionate 1,2-dioxygenase: mhpB (WI26_30215).
6) 2-Hydroxy-6-ketononatrienedioate => 2-Hydroxy-2,4-pentadienoate. 2-Hydroxy-6-ketononatrienedioate + H2O <=> 2-Hydroxy-2,4-pentadienoate + Fumarate (R06789, EC 3.7.1.14). Catalysed by 2-hydroxy-6-oxonona-2,4-dienedioate hydrolase: WI26_30240.
7) 2-Hydroxy-2,4-pentadienoate => 4-Hydroxy-2-oxopentanoate. 2-Hydroxy-2,4-pentadienoate + H2O <=> 4-Hydroxy-2-oxopentanoate (R02601, EC 4.2.1.80). Catalysed by 2-keto-4-pentenoate hydratase: WI26_30220.
8) 4-Hydroxy-2-oxopentanoate => Acetaldehyde. Acetaldehyde + Pyruvate <=> 4-Hydroxy-2-oxopentanoate (R00750, EC 4.1.3.39). Catalysed by 4-hydroxy 2-oxovalerate aldolase: WI26_30230.
9) Acetaldehyde <=> Acetyl-CoA. Acetaldehyde + CoA + NAD+ <=> Acetyl-CoA + NADH + H+ (R00228, EC 1.2.1.10). Catalysed by acetaldehyde dehydrogenase: WI26_30225.

Phenylacetate degradation, phenylaxetate => acetyl-CoA/succinyl-CoA (module M00878, partly present)
1) Phenylacetic acid => Phenylacetyl-CoA. ATP + Phenylacetic acid + CoA <=> AMP + Diphosphate + Phenylacetyl-CoA (R02539, EC 6.2.1.30). Catalysed by phenylacetate-CoA ligase: WI26_02220, WI26_21660.
2) Phenylacetyl-CoA => 2-(1,2-Epoxy-1,2-dihydrophenyl)acetyl-CoA. Phenylacetyl-CoA + Oxygen + NADPH + H+ <=> 2-(1,2-Epoxy-1,2-dihydrophenyl)acetyl-CoA + H2O + NADP+ (R09838, EC 1.14.13.149). Catalysed by ring-1,2-phenylacetyl-CoA epoxidase subunit PaaA: WI26_01220; ring-1,2-phenylacetyl-CoA epoxidase subunit PaaB: WI26_01215; ring-1,2-phenylacetyl-CoA epoxidase subunit PaaC: WI26_01210; ring-1,2-phenylacetyl-CoA epoxidase subunit PaaD: WI26_01205; ring-1,2-phenylacetyl-CoA epoxidase subunit PaaE: WI26_01200.
3) 2-(1,2-Epoxy-1,2-dihydrophenyl)acetyl-CoA <=> 2-Oxepin-2(3H)-ylideneacetyl-CoA (R09837, EC 5.3.3.18). Catalysed by 2-(1,2-epoxy-1,2-dihydrophenyl)acetyl-CoA isomerase: WI26_02230.
4) 2-Oxepin-2(3H)-ylideneacetyl-CoA => 3-Oxo-5,6-dehydrosuberyl-CoA semialdehyde. Reaction R09836. No gene is listed for this step.
5) 3-Oxo-5,6-dehydrosuberyl-CoA semialdehyde => 3-Oxo-5,6-dehydrosuberyl-CoA. Reaction R09820. No gene is listed for this step.
6) 3-Oxo-5,6-dehydrosuberyl-CoA => 5-Carboxy-2-pentenoyl-CoA. 3-Oxo-5,6-dehydrosuberyl-CoA + CoA <=> 5-Carboxy-2-pentenoyl-CoA + Acetyl-CoA (R09839, EC 2.3.1.223). Catalysed by 2-(1,2-epoxy-1,2-dihydrophenyl)acetyl-CoA isomerase: WI26_02230.
7) 5-Carboxy-2-pentenoyl-CoA => (3S)-3-Hydroxyadipyl-CoA. 5-Carboxy-2-pentenoyl-CoA + H2O <=> (3S)-3-Hydroxyadipyl-CoA (R06942, EC 4.2.1.17). Catalysed by enoyl-CoA hydratase: WI26_02245.
8) (3S)-3-Hydroxyadipyl-CoA => 3-Oxoadipyl-CoA. (3S)-3-Hydroxyadipyl-CoA + NAD+ <=> 3-Oxoadipyl-CoA + NADH + H+ (R06941, EC 1.1.1.157). Catalysed by 3-hydroxybutyryl-CoA dehydrogenase: WI26_21665, WI26_26980.
9) 3-Oxoadipyl-CoA => Succinyl-CoA. Reaction R00829. No gene is listed for this step.

Further reactions
3-(2,3-Dihydroxyphenyl)propanoate => 2-Hydroxy-6-oxonona-2,4-diene-1,9-dioate. 3-(2,3-Dihydroxyphenyl)propanoate + Oxygen <=> 2-Hydroxy-6-oxonona-2,4-diene-1,9-dioate (R04376, EC 1.13.11.16). Catalysed by 2,3-dihydroxyphenylpropionate 1,2-dioxygenase: mhpB.
2-Hydroxy-6-oxonona-2,4-diene-1,9-dioate => Succinate + 2-Hydroxy-2,4-pentadienoate. 2-Hydroxy-2,4-pentadienoate + Succinate <=> 2-Hydroxy-6-oxonona-2,4-diene-1,9-dioate + H2O (R02603, EC 3.7.1.14). Catalysed by 2-hydroxy-6-oxonona-2,4-dienedioate hydrolase: WI26_30240.
3-(3-Hydroxyphenyl)propanoic acid => 3-(2,3-Dihydroxyphenyl)propanoate. 3-(3-Hydroxyphenyl)propanoic acid + Oxygen + NADH + H+ <=> 3-(2,3-Dihydroxyphenyl)propanoate + H2O + NAD+ (R06786, EC 1.14.13.127). Catalysed by 3-(3-hydroxy-phenyl)propionate hydroxylase: WI26_03590, WI26_04540, WI26_30210.
Phenylpropanoate => cis-3-(Carboxy-ethyl)-3,5-cyclo-hexadiene-1,2-diol. Phenylpropanoate + Oxygen + NADH + H+ <=> cis-3-(Carboxy-ethyl)-3,5-cyclo-hexadiene-1,2-diol + NAD+ (R06782, EC 1.14.12.19). Catalysed by 3-phenylpropionate/trans-cinnamate dioxygenase ferredoxin reductase component: WI26_22240, WI26_30270; 3-phenylpropionate/trans-cinnamate dioxygenase subunit alpha: WI26_30250; 3-phenylpropionate/trans-cinnamate dioxygenase subunit beta: WI26_30255; 3-phenylpropionate/trans-cinnamate dioxygenase ferredoxin component: WI26_22300, WI26_30260.
cis-3-(Carboxy-ethyl)-3,5-cyclo-hexadiene-1,2-diol => 3-(2,3-Dihydroxyphenyl)propanoate. cis-3-(Carboxy-ethyl)-3,5-cyclo-hexadiene-1,2-diol + NAD+ <=> 3-(2,3-Dihydroxyphenyl)propanoate + NADH + H+ (R06784, EC 1.3.1.87). Catalysed by 2,3-dihydroxy-2,3-dihydrophenylpropionate dehydrogenase: WI26_30265.
Phenylacetyl-CoA => Phenylacetic acid. Phenylacetyl-CoA + H2O <=> Phenylacetic acid + CoA (R09840, EC 3.1.2.-). Catalysed by acyl-CoA thioesterase: WI26_02225.
Phenyllactate <=> Phenylpyruvate. Phenyllactate + NAD+ <=> Phenylpyruvate + NADH + H+ (R01370, EC 1.1.1.237). Catalysed by hydroxycarboxylate dehydrogenase B: WI26_23635.
Phenylpyruvate <=> L-Phenylalanine. L-Phenylalanine + 2-Oxoglutarate <=> Phenylpyruvate + L-Glutamate (R00694, EC 2.6.1.57, 2.6.1.9). Catalysed by histidinol-phosphate aminotransferase: WI26_01735, WI26_13535; aromatic-amino-acid transaminase: WI26_10345, WI26_10675, WI26_20330.
D-Phenylalanine => Phenylpyruvate. D-Phenylalanine + H2O + Quinone <=> Phenylpyruvate + Ammonia + Hydroquinone (R01374, EC 1.4.5.1). Catalysed by D-amino-acid dehydrogenase: WI26_04835.
Phenylpyruvate => 2-Hydroxyphenylacetate. Phenylpyruvate + Oxygen <=> 2-Hydroxyphenylacetate + CO2 (R01372, EC 1.13.11.27). Catalysed by 4-hydroxyphenylpyruvate dioxygenase: WI26_01175, WI26_20535.
Phenylacetaldehyde <=> Phenylacetic acid. Phenylacetaldehyde + NAD+ + H2O <=> Phenylacetic acid + NADH + H+ (R02536, EC 1.2.1.39). Catalysed by phenylacetaldehyde dehydrogenase: WI26_17215, WI26_23115, WI26_30290.
D-Phenylalanine <=> Phenylpyruvate. D-Phenylalanine + 2-Oxoglutarate <=> Phenylpyruvate + D-Glutamate (R01582, EC 2.6.1.21). Catalysed by D-alanine transaminase: WI26_13955.
2-Phenylacetamide => Phenylacetic acid. 2-Phenylacetamide + H2O <=> Phenylacetic acid + Ammonia (R02540, EC 3.5.1.4). Catalysed by amidase: WI26_00965, WI26_16730, WI26_22190.
L-Phenylalanine => 2-Phenylacetamide. L-Phenylalanine + Oxygen <=> 2-Phenylacetamide + CO2 (R00698, EC 1.11.1.21). Catalysed by catalase-peroxidase: WI26_03115.
L-Phenylalanine => L-Tyrosine. Tetrahydrobiopterin + L-Phenylalanine + Oxygen <=> Dihydrobiopterin + L-Tyrosine + H2O (R01795, EC 1.14.16.1). Catalysed by phenylalanine-4-hydroxylase: WI26_00420.
Phenyllactate <=> Phenylpyruvate. Phenyllactate + NADP+ <=> Phenylpyruvate + NADPH + H+ (R01371, EC 1.1.1.237). Catalysed by hydroxycarboxylate dehydrogenase B: WI26_23635.

Compounds on the reference map, across all species
Pyruvate; Acetyl-CoA; Succinate; L-Phenylalanine; L-Tyrosine; Acetaldehyde; Succinyl-CoA; Fumarate; Phenylpyruvate; trans-Cinnamate; Benzoyl-CoA; Phenylacetyl-CoA; 2-Hydroxy-2,4-pentadienoate; Phenylacetaldehyde; 4-Hydroxyphenylacetate; 3-(2-Hydroxyphenyl)propanoate; trans-2-Hydroxycinnamate; alpha-Oxo-benzeneacetic acid; 3-Oxoadipyl-CoA; D-Phenylalanine; 2-Phenylacetamide; 2-Hydroxy-3-phenylpropenoate; N-Acetyl-L-phenylalanine; 4-Hydroxy-2-oxopentanoate; 3-(2,3-Dihydroxyphenyl)propanoate; Phenylacetylglutamine; 2-Hydroxy-6-oxonona-2,4-diene-1,9-dioate; Phenethylamine; 3-Hydroxyphenylacetate; Phenylacetylglycine; Phenyllactate; Phenylpropanoate; 2-Hydroxyphenylacetate; Phenylethyl alcohol; 2,6-Dihydroxyphenylacetate; Phenylacetic acid; 3-(3-Hydroxyphenyl)propanoic acid; cis-3-(Carboxy-ethyl)-3,5-cyclo-hexadiene-1,2-diol; trans-3-Hydroxycinnamate; cis-3-(3-Carboxyethenyl)-3,5-cyclohexadiene-1,2-diol; trans-2,3-Dihydroxycinnamate; 2-Hydroxy-6-ketononatrienedioate; 5-Carboxy-2-pentenoyl-CoA; (3S)-3-Hydroxyadipyl-CoA; Phenylglyoxylyl-CoA; 3-Oxo-5,6-dehydrosuberyl-CoA; 3-Oxo-5,6-dehydrosuberyl-CoA semialdehyde; 2-Oxepin-2(3H)-ylideneacetyl-CoA; 2-(1,2-Epoxy-1,2-dihydrophenyl)acetyl-CoA

Modules complete in this genome
Trans-cinnamate degradation, trans-cinnamate => acetyl-CoA (M00545)

Related pathways
Glycolysis / Gluconeogenesis; Citrate cycle (TCA cycle); Tyrosine metabolism; Benzoate degradation; Phenylalanine, tyrosine and tryptophan biosynthesis; Styrene degradation
